AGORA2 Citrobacter koseri FDAARGOS 164: Alanine and aspartate metabolism
Organism: Citrobacter koseri FDAARGOS 164
10 reactions and 12 genes.

1. Alanine Racemase (ALAR), EC 5.1.1.1
   L-alanine <=> D-alanine  (cytosol)
   Genes: Citrobacter_koseri_FDAARGOS_164__.RAST.CDS.1961 or Citrobacter_koseri_FDAARGOS_164__.RAST.CDS.4242

2. D-alanine--D-alanine ligase (EC 6.3.2.4) (ALAALA)
   2 D-alanine + ATP => ADP + D-Alanyl-D-alanine + H+ + phosphate  (cytosol)

3. D-Amino acid dehydrogenase (DAAD), EC 1.4.99.1
   D-alanine + FAD + H2O => FADH2 + Ammonium + Pyruvate  (cytosol)
   Genes: Citrobacter_koseri_FDAARGOS_164__.RAST.CDS.4243

4. Argininosuccinate Lyase (ARGSL), EC 4.3.2.1
   N(omega)-(L-Arginino)succinate <=> L-arginine + Fumarate  (cytosol)
   Genes: Citrobacter_koseri_FDAARGOS_164__.RAST.CDS.1879

5. Argininosuccinate Synthase (ARGSS), EC 6.3.4.5
   L-aspartate + ATP + L-citrulline => AMP + N(omega)-(L-Arginino)succinate + H+ + Diphosphate  (cytosol)
   Genes: Citrobacter_koseri_FDAARGOS_164__.RAST.CDS.1096

6. Asparagine Synthase (Glutamine-Hydrolysing) (ASNS1), EC 6.3.5.4
   L-aspartate + ATP + L-glutamine + H2O => AMP + L-asparagine + L-glutamate + H+ + Diphosphate  (cytosol)
   Genes: Citrobacter_koseri_FDAARGOS_164__.RAST.CDS.3070

7. L-Asparagine Amidohydrolase / Cyanoamino Acid Metabolism / Nitrogen Metabolism Ec:3.5.1.1 Ec:3.5.1.38 (r0127)
   L-asparagine + H2O => L-aspartate + Ammonium  (cytosol)
   Genes: Citrobacter_koseri_FDAARGOS_164__.RAST.CDS.864

8. asparagine synthetase (ASNS2), EC 6.3.1.1
   L-aspartate + ATP + Ammonium => AMP + L-asparagine + H+ + Diphosphate  (cytosol)
   Genes: Citrobacter_koseri_FDAARGOS_164__.RAST.CDS.1678

9. L-aspartase (ASPT), EC 4.3.1.1
   L-aspartate => Fumarate + Ammonium  (cytosol)
   Genes: Citrobacter_koseri_FDAARGOS_164__.RAST.CDS.2102

10. Aspartate Transaminase (ASPTA), EC 2.6.1.1
   2-Oxoglutarate + L-aspartate <=> L-glutamate + Oxaloacetate  (cytosol)
   Genes: Citrobacter_koseri_FDAARGOS_164__.RAST.CDS.603 or Citrobacter_koseri_FDAARGOS_164__.RAST.CDS.2887 or Citrobacter_koseri_FDAARGOS_164__.RAST.CDS.3412

Genes: Citrobacter_koseri_FDAARGOS_164__.RAST.CDS.1961, Citrobacter_koseri_FDAARGOS_164__.RAST.CDS.4242, Citrobacter_koseri_FDAARGOS_164__.RAST.CDS.1879, Citrobacter_koseri_FDAARGOS_164__.RAST.CDS.1096, Citrobacter_koseri_FDAARGOS_164__.RAST.CDS.3070, Citrobacter_koseri_FDAARGOS_164__.RAST.CDS.1678, Citrobacter_koseri_FDAARGOS_164__.RAST.CDS.2102, Citrobacter_koseri_FDAARGOS_164__.RAST.CDS.603, Citrobacter_koseri_FDAARGOS_164__.RAST.CDS.2887, Citrobacter_koseri_FDAARGOS_164__.RAST.CDS.3412, Citrobacter_koseri_FDAARGOS_164__.RAST.CDS.4243, Citrobacter_koseri_FDAARGOS_164__.RAST.CDS.864